# Cell division > cell cycle organisation > sister chromatid separation > cohesin regulator complex

Organism: Solanum lycopersicum
Source: MapMan bin assignment (MapMan store resource 539)

Cell division > cell cycle organisation > sister chromatid separation > cohesin regulator complex > component SMC1/TTN8 (1):
LOC100134876

Cell division > cell cycle organisation > sister chromatid separation > cohesin regulator complex > component SMC3/TTN7 (1):
- Solyc06g073780

Cell division > cell cycle organisation > sister chromatid separation > cohesin regulator complex > mitotic-specific Kleisin-type component SCC1 (5):
LOC101261453 LOC101252346 LOC101264090 Solyc02g086540 Solyc06g074860

Cell division > cell cycle organisation > sister chromatid separation > cohesin regulator complex > meiotic-specific Kleisin-type component SYN1 (2):
Solyc06g074870, Solyc06g074860

Cell division > cell cycle organisation > sister chromatid separation > cohesin regulator complex > component SCC3 (1):
Solyc05g026510

Identifier: 13.2.5.1
Parent bin: Cell division > cell cycle organisation > sister chromatid separation
Child terms with annotated genes: Cell division > cell cycle organisation > sister chromatid separation > cohesin regulator complex > component SMC1/TTN8 (1); Cell division > cell cycle organisation > sister chromatid separation > cohesin regulator complex > component SMC3/TTN7 (1); Cell division > cell cycle organisation > sister chromatid separation > cohesin regulator complex > mitotic-specific Kleisin-type component SCC1 (5); Cell division > cell cycle organisation > sister chromatid separation > cohesin regulator complex > meiotic-specific Kleisin-type component SYN1 (2); Cell division > cell cycle organisation > sister chromatid separation > cohesin regulator complex > component SCC3 (1)
